Organism: Malus domestica
Source: MapMan bin assignment (PLAZA 5.0)

Genes assigned to this bin (4):
MD02G1307400, MD07G1018200, MD08G1007400, MD15G1006600

MapMan bin: Lipid metabolism > phytosterol biosynthesis > plant sterol pathway > sterol C-24 methyltransferase
Identifier: 5.5.1.1
Parent bin: Lipid metabolism > phytosterol biosynthesis > plant sterol pathway
